Gluconeogenesis in Coemansia reversa NRRL 1564

Class: Carbohydrate biosynthesis. Proteins placed by automatic annotation (unreviewed entries).

Member: triose-phosphate isomerase (EC 5.3.1.1). Genes: COEREDRAFT_37186 (A0A2G5BK65)
  D-glyceraldehyde 3-phosphate = dihydroxyacetone phosphate [RHEA:18585]
Member: phosphoenolpyruvate carboxykinase (ATP) (EC 4.1.1.49). Genes: COEREDRAFT_82090 (A0A2G5B8K1), COEREDRAFT_41688 (A0A2G5BEH2)
  oxaloacetate + ATP = phosphoenolpyruvate + ADP + CO2 [RHEA:18617]
Member: pyruvate carboxylase (EC 6.4.1.1). Genes: COEREDRAFT_83141 (A0A2G5B4Q3)
  hydrogencarbonate + pyruvate + ATP = oxaloacetate + ADP + phosphate + H(+) [RHEA:20844]
